A KEGG organism pathway
Organism: Leopardus geoffroyi (Geoffroy's cat) (Eukaryotes > Animals > Mammals > Carnivora)
Genes are placed on KEGG's reference pathway by orthology. The organism may not use every step.

Interactions and regulation (reference wiring, genes placed by orthology)
* Key: -> activation, -| inhibition, => induced expression, =| repressed expression, --- binding, -+- dissociation, ..> indirect effect, -/- lost interaction, ... state change.
* L-Glutamate is linked to GRM1/GRM5, GRM2 group (GRM2, GRM3, GRM4, GRM6, GRM7, GRM8), GRIN3A group (GRIN3A, GRIN3B, GRIN1, GRIN2A, GRIN2B, GRIN2C, GRIN2D), GRIA1 group (GRIA1, GRIA2, GRIA3, GRIA4), GRIK1 group (GRIK1, GRIK2, GRIK3, GRIK4, GRIK5) and SLC1A2 group (SLC1A2, SLC1A3, SLC1A6, SLC1A7) (relation type not given)
* GRM1/GRM5 -> GNAQ
* GNAQ -> PLCB1 group (PLCB1, PLCB4, PLCB2, PLCB3)
* PLCB1 group is linked to PRKCA/PRKCB/PRKCG via Diacylglycerol
* GRM2 group -> GNB5 group (GNB5, GNAI3, GNAI2, GNAI1, GNAO1, GNB1, GNB2, GNG3, GNG5, GNG7, GNG10, GNG11, GNGT1, GNGT2, GNG13, GNG12, GNG14, GNG8, 123600746 [GNG3])
* GNB5 group -| ADCY1 group (ADCY1, ADCY2, ADCY3, ADCY5, ADCY6, ADCY7, ADCY8, ADCY9, ADCY4, GABRR1, GABRR2, GABRR3)
* Calcium cation/Sodium cation is linked to GRIN3A group (relation type not given)
* Sodium cation is linked to GRIA1 group (relation type not given)
* ADCY2 group (ADCY1, ADCY2, ADCY3, ADCY5, ADCY6, ADCY7, ADCY8, ADCY9, ADCY4) is linked to PRKACB/PRKACA via 3',5'-Cyclic AMP
* L-Adrenaline/L-Noradrenaline is linked to ADRA1D/ADRA1B/ADRA1A, ADRB1/ADRB2, ADRA2A/ADRA2B/ADRA2C and SLC6A2 (relation type not given)
* ADRA1D/ADRA1B/ADRA1A -> GNA11/GNAQ
* GNA11/GNAQ -> PLCB1 group
* ADRA2A/ADRA2B/ADRA2C -> GNB5 group
* GNB5 group -| ADCY2 group
* L-Adrenaline/L-Noradrenaline is linked to SLC18A2/SLC18A1 (relation type not given)
* Sodium cation/Calcium cation is linked to GRIK1 group (relation type not given)
* L-Glutamate is linked to SLC17A7/SLC17A8/SLC17A6 (relation type not given)
* Histamine is linked to HRH1, HRH2 and HRH3 (relation type not given)
* HRH3 -> GNB5 group
* HRH1 -> GNA11/GNAQ
* Histamine is linked to SLC18A2/SLC18A1 (relation type not given)
* 4-Aminobutanoate is linked to GABBR2/GABBR1, GABRR1 group (GABRR1, GABRR2, GABRR3, GABRA5, GABRA3, GABRA4, GABRA2, GABRA1, GABRA6, GABRB3, GABRB1, GABRB2, GABRD, GABRE, GABRG3, GABRG1, GABRG2, GABRP, GABRQ) and SLC6A1 group (SLC6A1, SLC6A11, SLC6A12, SLC6A13) (relation type not given)
* GABBR2/GABBR1 -> GNB5 group
* Glycine is linked to GLRA1/GLRB/GLRA3 and SLC6A9/SLC6A5 (relation type not given)
* Cl- is linked to GLRA1/GLRB/GLRA3 (relation type not given)
* 4-Aminobutanoate is linked to SLC32A1 (relation type not given)
* ATP/ADP/UTP is linked to P2RY1/P2RY2/P2RY4 (relation type not given)
* P2RY1/P2RY2/P2RY4 -> GNA11/GNAQ
* Acetylcholine is linked to CHRM1/CHRM3/CHRM5, CHRM2/CHRM4 and CHRNA3 group (CHRNA3, CHRNA4, CHRNA7, CHRNB2, CHRNB4, CHRNA6) (relation type not given)
* CHRM2/CHRM4 -> GNB5 group
* CHRM1/CHRM3/CHRM5 -> GNA11/GNAQ
* Glycine is linked to SLC32A1 (relation type not given)
* ADP/UDP-glucose is linked to P2RY13/P2RY12 (relation type not given)
* P2RY13/P2RY12 -> GNB5 group
* ATP is linked to P2RX2 group (P2RX2, P2RX3, P2RX4, P2RX5) (relation type not given)
* ATP is linked to ADORA1/ADORA3 (relation type not given)
* Adenosine is linked to ADORA2A/ADORA2B (relation type not given)
* ADORA2A/ADORA2B -> GNB5 group
* Sodium cation/Calcium cation is linked to P2RX2 group (relation type not given)
* ACHE is linked to CHAT via Choline
* CHAT is linked to SLC18A3 via Acetylcholine
* Sodium cation/Calcium cation is linked to CHRNA3 group (relation type not given)
* POMC -> MC3R/MC4R
* Dopamine is linked to DRD1, DRD5, DRD2/DRD3/DRD4 and SLC6A3 (relation type not given)
* DRD1 -> GNAQ
* DRD2/DRD3/DRD4 -> GNB5 group
* GNB5 group -| ADCY5
* DRD5 -> GNAL
* GNAL -> ADCY5
* ADCY5 is linked to PRKACB/PRKACA via 3',5'-Cyclic AMP
* Dopamine is linked to SLC18A2/SLC18A1 (relation type not given)
* AGRP -| MC3R/MC4R
* POMC -> OGFR group (OGFR, OGFRL1, OPRD1, OPRK1, OPRL1, OPRM1)
* OGFR group -> GNB5 group
* PDYN -> OGFR group
* TAC4/TAC1 -> TACR1
* TACR1 -> GNA11/GNAQ
* Serotonin is linked to HTR2C/HTR2A/HTR2B, HTR4/HTR6/HTR7, HTR1F group (HTR1F, HTR1D, HTR1A, HTR1B, HTR1E, HTR5A, 123598826 [HTR5]), HTR3A group (HTR3A, HTR3B, HTR3C, HTR3D, 123610349 [HTR3], 123611178 [HTR3]) and SLC6A4 (relation type not given)
* HTR1F group -> GNB5 group
* HTR2C/HTR2A/HTR2B -> GNA11/GNAQ
* TAC1 -> TACR2
* TACR2 -> GNA11/GNAQ
* TAC3 -> TACR3
* TACR3 -> GNA11/GNAQ
* Sodium cation is linked to HTR3A group (relation type not given)
* Serotonin is linked to SLC18A2/SLC18A1 (relation type not given)

Genes
* CHAT (123576751): choline O-acetyltransferase [K00623; EC 2.3.1.6]
* ACHE (123589721): acetylcholinesterase [K01049; EC 3.1.1.7]
* PRKCA (123603949): classical protein kinase C alpha type [K02677; EC 2.7.11.13]
* CHRM1 (123601851): muscarinic acetylcholine receptor M1 [K04129]
* CHRM2 (123606926): muscarinic acetylcholine receptor M2 [K04130]
* CHRM3 (123576403): muscarinic acetylcholine receptor M3 [K04131]
* CHRM4 (123602270): muscarinic acetylcholine receptor M4 [K04132]
* CHRM5 (123583653): muscarinic acetylcholine receptor M5 [K04133]
* ADRA1A (123586942): adrenergic receptor alpha-1A [K04135]
* ADRA1B (123611344): adrenergic receptor alpha-1B [K04136]
* ADRA1D (123580462): adrenergic receptor alpha-1D [K04137]
* ADRA2A (123577071): adrenergic receptor alpha-2A [K04138]
* ADRA2B (123581168): adrenergic receptor alpha-2B [K04139]
* ADRA2C (123596238): adrenergic receptor alpha-2C [K04140]
* ADRB1 (123577098): adrenergic receptor beta-1 [K04141]
* ADRB2 (123576656): adrenergic receptor beta-2 [K04142]
* DRD1 (123610331): dopamine receptor D1 [K04144]
* DRD2 (123600672): dopamine receptor D2 [K04145]
* DRD3 (123610903): dopamine receptor D3 [K04146]
* DRD4 (123602133): dopamine receptor D4 [K04147]
* HRH1 (123605980): histamine receptor H1 [K04149]
* HRH2 (123610245): histamine receptor H2 [K04150]
* HRH3 (123579897): histamine receptor H3 [K04151]
* HTR1F (123576078): 5-hydroxytryptamine receptor 1 [K04153]
* HTR1D (123597358): 5-hydroxytryptamine receptor 1 [K04153]
* HTR1A (123606279): 5-hydroxytryptamine receptor 1 [K04153]
* HTR1B (123608631): 5-hydroxytryptamine receptor 1 [K04153]
* HTR1E (123608696): 5-hydroxytryptamine receptor 1 [K04153]
* HTR2C (123594588): 5-hydroxytryptamine receptor 2 [K04157]
* HTR2A (123597468): 5-hydroxytryptamine receptor 2 [K04157]
* HTR2B (123599613): 5-hydroxytryptamine receptor 2 [K04157]
* HTR4 (123576666): 5-hydroxytryptamine receptor 4 [K04160]
* 123598826: 5-hydroxytryptamine receptor 5 [K04161]
* HTR5A (123607156): 5-hydroxytryptamine receptor 5 [K04161]
* HTR6 (123597301): 5-hydroxytryptamine receptor 6 [K04162]
* HTR7 (123576807): 5-hydroxytryptamine receptor 7 [K04163]
* MC3R (123579971): melanocortin 3 receptor [K04201]
* MC4R (123588069): melanocortin 4 receptor [K04202]
* OPRD1 (123597483): delta-type opioid receptor [K04213]
* OPRK1 (123586291): kappa-type opioid receptor [K04214]
* OPRM1 (123609196): mu-type opioid receptor [K04215]
* OPRL1 (123579828): nociceptin receptor [K04216]
* TACR1 (123581013): tachykinin receptor 1 [K04222]
* TACR2 (123576614): tachykinin receptor 2 [K04223]
* TACR3 (123594590): tachykinin receptor 3 [K04224]
* ADORA1 (123586861): adenosine receptor A1 [K04265]
* ADORA2A (123587464): adenosine receptor A2a [K04266]
* ADORA2B (123603070): adenosine receptor A2b [K04267]
* ADORA3 (123598440): adenosine receptor A3 [K04268]
* P2RY2 (123601195): P2Y purinoceptor 2 [K04269]
* P2RY1 (123611374): P2Y purinoceptor 1 [K04270]
* P2RY4 (123595262): P2Y purinoceptor 4 [K04271]
* P2RY12 (123611392): P2Y purinoceptor 12 [K04298]
* PRKACB (123598133): protein kinase A [K04345; EC 2.7.11.11]
* PRKACA (123605395): protein kinase A [K04345; EC 2.7.11.11]
* GNG12 (123598043): guanine nucleotide-binding protein G(I)/G(S)/G(O) subunit gamma-12 [K04347]
* GNG14 (123605336): guanine nucleotide-binding protein G(I)/G(S)/G(O) subunit gamma-12 [K04347]
* GNAO1 (123579178): guanine nucleotide-binding protein G(o) subunit alpha [K04534]
* GNB1 (123597035): guanine nucleotide-binding protein G(I)/G(S)/G(T) subunit beta-1 [K04536]
* GNB2 (123589736): guanine nucleotide-binding protein G(I)/G(S)/G(T) subunit beta-2 [K04537]
* GNB5 (123583009): guanine nucleotide-binding protein subunit beta-5 [K04539]
* 123600746: guanine nucleotide-binding protein G(I)/G(S)/G(O) subunit gamma-3 [K04540]
* GNG3 (123601839): guanine nucleotide-binding protein G(I)/G(S)/G(O) subunit gamma-3 [K04540]
* GNG5 (123598141): guanine nucleotide-binding protein G(I)/G(S)/G(O) subunit gamma-5 [K04542]
* GNG7 (123605062): guanine nucleotide-binding protein G(I)/G(S)/G(O) subunit gamma-7 [K04543]
* GNG8 (123578146): guanine nucleotide-binding protein G(I)/G(S)/G(O) subunit gamma-8 [K04544]
* GNG10 (123593137): guanine nucleotide-binding protein G(I)/G(S)/G(O) subunit gamma-10 [K04545]
* GNG11 (123606436): guanine nucleotide-binding protein G(I)/G(S)/G(O) subunit gamma-11 [K04546]
* GNG13 (123589436): guanine nucleotide-binding protein G(I)/G(S)/G(O) subunit gamma-13 [K04547]
* GNGT1 (123606435): guanine nucleotide-binding protein G(T) subunit gamma-T1 [K04548]
* GNGT2 (123603505): guanine nucleotide-binding protein G(I)/G(S)/G(O) subunit gamma-T2 [K04549]
* GRM1 (123609127): metabotropic glutamate receptor 1 [K04603]
* GRM5 (123601043): metabotropic glutamate receptor 5 [K04604]
* GRM2 (123605680): metabotropic glutamate receptor 2 [K04605]
* GRM3 (123606395): metabotropic glutamate receptor 3 [K04606]
* GRM4 (123608264): metabotropic glutamate receptor 4 [K04607]
* GRM6 (123601712): metabotropic glutamate receptor 6 [K04608]
* GRM7 (123605923): metabotropic glutamate receptor 7 [K04609]
* GRM8 (123606803): metabotropic glutamate receptor 8 [K04610]
* GABBR2 (123593758): gamma-aminobutyric acid type B receptor [K04615]
* GABBR1 (123607905): gamma-aminobutyric acid type B receptor [K04615]
* GNAI3 (123598399): guanine nucleotide-binding protein G(i) subunit alpha [K04630]
* GNAI2 (123605651): guanine nucleotide-binding protein G(i) subunit alpha [K04630]
* GNAI1 (123606376): guanine nucleotide-binding protein G(i) subunit alpha [K04630]
* GNAL (123588367): guanine nucleotide-binding protein G(olf) subunit alpha [K04633]
* GNAQ (123593351): guanine nucleotide-binding protein G(q) subunit alpha [K04634]
* GNA11 (123605082): guanine nucleotide-binding protein subunit alpha-11 [K04635]
* CHRNA3 (123582361): nicotinic acetylcholine receptor alpha-3 [K04805]
* CHRNA4 (123579868): nicotinic acetylcholine receptor alpha-4 [K04806]
* CHRNA6 (123588245): nicotinic acetylcholine receptor alpha-6 [K04808]
* CHRNA7 (123582609): nicotinic acetylcholine receptor alpha-7 [K04809]
* CHRNB2 (123586707): nicotinic acetylcholine receptor beta-2 [K04813]
* CHRNB4 (123582360): nicotinic acetylcholine receptor beta-4 [K04815]
* HTR3A (123600679): 5-hydroxytryptamine receptor 3 [K04819]
* HTR3B (123600680): 5-hydroxytryptamine receptor 3 [K04819]
* 123610349: 5-hydroxytryptamine receptor 3 [K04819]
* 123611178: 5-hydroxytryptamine receptor 3 [K04819]
* HTR3C (123611180): 5-hydroxytryptamine receptor 3 [K04819]
* HTR3D (123611181): 5-hydroxytryptamine receptor 3 [K04819]
* SLC6A1 (123605977): solute carrier family 6 (neurotransmitter transporter, GABA) member 1 [K05034]
* SLC6A2 (123579172): solute carrier family 6 (neurotransmitter transporter, noradrenalin) member 2 [K05035]
* SLC6A3 (123583959): solute carrier family 6 (neurotransmitter transporter, dopamine) member 3 [K05036]
* SLC6A4 (123603204): solute carrier family 6 (neurotransmitter transporter, serotonin) member 4 [K05037]
* SLC6A9 (123597755): solute carrier family 6 (neurotransmitter transporter, glycine) member 5/9 [K05038]
* SLC6A5 (123601488): solute carrier family 6 (neurotransmitter transporter, glycine) member 5/9 [K05038]
* SLC6A11 (123605976): solute carrier family 6 (neurotransmitter transporter, GABA) member 11 [K05044]
* SLC6A12 (123590567): solute carrier family 6 (neurotransmitter transporter, betaine/GABA) member 12 [K05045]
* SLC6A13 (123590459): solute carrier family 6 (neurotransmitter transporter, GABA) member 13 [K05046]
* GABRA5 (123582632): gamma-aminobutyric acid receptor subunit alpha [K05175]
* GABRA3 (123594267): gamma-aminobutyric acid receptor subunit alpha [K05175]
* GABRA4 (123596035): gamma-aminobutyric acid receptor subunit alpha [K05175]
* GABRA2 (123596039): gamma-aminobutyric acid receptor subunit alpha [K05175]
* GABRA1 (123611138): gamma-aminobutyric acid receptor subunit alpha [K05175]
* GABRA6 (123611151): gamma-aminobutyric acid receptor subunit alpha [K05175]
* GABRB3 (123582630): gamma-aminobutyric acid receptor subunit beta [K05181]
* GABRB1 (123596032): gamma-aminobutyric acid receptor subunit beta [K05181]
* GABRB2 (123611162): gamma-aminobutyric acid receptor subunit beta [K05181]
* GABRD (123597039): gamma-aminobutyric acid receptor subunit delta [K05184]
* GABRE (123594784): gamma-aminobutyric acid receptor subunit epsilon [K05185]
* GABRG3 (123582635): gamma-aminobutyric acid receptor subunit gamma [K05186]
* GABRG1 (123596040): gamma-aminobutyric acid receptor subunit gamma [K05186]
* GABRG2 (123611130): gamma-aminobutyric acid receptor subunit gamma [K05186]
* GABRP (123610759): gamma-aminobutyric acid receptor subunit pi [K05189]
* GABRR1 (123608721): gamma-aminobutyric acid receptor subunit rho [K05190]
* GABRR2 (123608723): gamma-aminobutyric acid receptor subunit rho [K05190]
* GABRR3 (123610770): gamma-aminobutyric acid receptor subunit rho [K05190]
* GABRQ (123594856): gamma-aminobutyric acid receptor subunit theta [K05192]
* GLRA1 (123575860): glycine receptor alpha-1 [K05193]
* GLRA3 (123589946): glycine receptor alpha-3 [K05195]
* GLRB (123590979): glycine receptor beta [K05196]
* GRIA1 (123575836): glutamate receptor 1 [K05197]
* GRIA2 (123590958): glutamate receptor 2 [K05198]
* GRIA3 (123595190): glutamate receptor 3 [K05199]
* GRIA4 (123600584): glutamate receptor 4 [K05200]
* GRIK1 (123610660): glutamate receptor, ionotropic kainate 1 [K05201]
* GRIK2 (123608776): glutamate receptor, ionotropic kainate 2 [K05202]
* GRIK3 (123597624): glutamate receptor, ionotropic kainate 3 [K05203]
* GRIK4 (123600809): glutamate receptor, ionotropic kainate 4 [K05204]
* GRIK5 (123578864): glutamate receptor, ionotropic kainate 5 [K05205]
* GRIN1 (123593831): glutamate receptor ionotropic, NMDA 1 [K05208]
* GRIN2A (123589657): glutamate receptor ionotropic, NMDA 2A [K05209]
* GRIN2B (123591726): glutamate receptor ionotropic, NMDA 2B [K05210]
* GRIN2C (123604521): glutamate receptor ionotropic, NMDA 2C [K05211]
* GRIN2D (123578107): glutamate receptor ionotropic, NMDA 2D [K05212]
* GRIN3A (123593662): glutamate receptor ionotropic, NMDA 3A [K05213]
* GRIN3B (123604976): glutamate receptor ionotropic, NMDA 3B [K05214]
* P2RX2 (123587789): P2X purinoceptor 2 [K05216]
* P2RX3 (123601699): P2X purinoceptor 3 [K05217]
* P2RX4 (123588220): P2X purinoceptor 4 [K05218]
* P2RX5 (123603166): P2X purinoceptor 5 [K05219]
* POMC (123581451): proopiomelanocortin [K05228]
* AGRP (123579314): agouti related protein [K05231]
* TAC1 (123606464): tachykinin 1 [K05239]
* TAC3 (123590784): tachykinin 3 [K05240]
* TAC4 (123603490): tachykinin 4 [K05241]
* SLC1A2 (123601591): solute carrier family 1 (glial high affinity glutamate transporter), member 2 [K05613]
* SLC1A3 (123577792): solute carrier family 1 (glial high affinity glutamate transporter), member 3 [K05614]
* SLC1A6 (123605440): solute carrier family 1 (high affinity glutamate/aspartate transporter), member 6 [K05617]
* SLC1A7 (123597902): solute carrier family 1 (glutamate transporter), member 7 [K05618]
* DRD5 (123596177): dopamine receptor D5 [K05840]
* PLCB1 (123580491): phosphatidylinositol phospholipase C, beta [K05858; EC 3.1.4.11]
* PLCB4 (123580494): phosphatidylinositol phospholipase C, beta [K05858; EC 3.1.4.11]
* PLCB2 (123583174): phosphatidylinositol phospholipase C, beta [K05858; EC 3.1.4.11]
* PLCB3 (123601890): phosphatidylinositol phospholipase C, beta [K05858; EC 3.1.4.11]
* ADCY1 (123606170): adenylate cyclase 1 [K08041; EC 4.6.1.1]
* ADCY2 (123578972): adenylate cyclase 2 [K08042; EC 4.6.1.1]
* ADCY3 (123581454): adenylate cyclase 3 [K08043; EC 4.6.1.1]
* ADCY4 (123583456): adenylate cyclase 4 [K08044; EC 4.6.1.1]
* ADCY5 (123610975): adenylate cyclase 5 [K08045; EC 4.6.1.1]
* ADCY6 (123590984): adenylate cyclase 6 [K08046; EC 4.6.1.1]
* ADCY7 (123579125): adenylate cyclase 7 [K08047; EC 4.6.1.1]
* ADCY8 (123585446): adenylate cyclase 8 [K08048; EC 4.6.1.1]
* ADCY9 (123589145): adenylate cyclase 9 [K08049; EC 4.6.1.1]
* SLC18A2 (123577132): MFS transporter, DHA1 family, solute carrier family 18 (vesicular amine transporter), member A1/2 [K08155]
* SLC18A1 (123582755): MFS transporter, DHA1 family, solute carrier family 18 (vesicular amine transporter), member A1/2 [K08155]
* P2RY13 (123611388): P2Y purinoceptor 13 [K08388]
* SLC17A7 (123578043): MFS transporter, ACS family, solute carrier family 17 (sodium-dependent inorganic phosphate cotransporter), member 6/7/8 [K12302]
* SLC17A8 (123590739): MFS transporter, ACS family, solute carrier family 17 (sodium-dependent inorganic phosphate cotransporter), member 6/7/8 [K12302]
* SLC17A6 (123601496): MFS transporter, ACS family, solute carrier family 17 (sodium-dependent inorganic phosphate cotransporter), member 6/7/8 [K12302]
* SLC5A7 (123580592): solute carrier family 5 (high affinity choline transporter), member 7 [K14387]
* SLC18A3 (123576750): MFS transporter, DHA1 family, solute carrier family 18 (vesicular acetylcholine transporter), member A3 [K14636]
* SLC32A1 (123580218): solute carrier family 32 (vesicular inhibitory amino acid transporter) [K15015]
* PDYN (123580405): proenkephalin B (prodynorphin) [K15840]
* PRKCB (123589468): classical protein kinase C beta type [K19662; EC 2.7.11.13]
* PRKCG (123578626): classical protein kinase C gamma type [K19663; EC 2.7.11.13]
* OGFR (123579884): opioid growth factor receptor [K27951]
* OGFRL1 (123608591): opioid growth factor receptor [K27951]

This pathway is Neuroactive ligand signaling - Leopardus geoffroyi (Geoffroy's cat).
KEGG pathway lgf04082
Class: Environmental Information Processing > Signaling molecules and interaction
